# Citrate cycle (TCA cycle) - Thiohalobacter thiocyanaticus
KEGG pathway ttc00020
Organism: Thiohalobacter thiocyanaticus (Prokaryotes > Bacteria > other Gammaproteobacteria > Thiohalobacter)
Derived from the reference map by orthology, which does not show that the pathway is active here.
Class: Metabolism > Carbohydrate metabolism

The citrate cycle (TCA cycle, Krebs cycle) is an important aerobic pathway for the final steps of the oxidation of carbohydrates and fatty acids. The cycle starts with acetyl-CoA, the activated form of acetate, derived from glycolysis and pyruvate oxidation for carbohydrates and from beta oxidation of fatty acids. The two-carbon acetyl group in acetyl-CoA is transferred to the four-carbon compound of oxaloacetate to form the six-carbon compound of citrate. In a series of reactions two carbons in citrate are oxidized to CO2 and the reaction pathway supplies NADH for use in the oxidative phosphorylation and other metabolic processes. The pathway also supplies important precursor metabolites including 2-oxoglutarate. At the end of the cycle the remaining four-carbon part is transformed back to oxaloacetate. According to the genome sequence data, many organisms seem to lack genes for the full cycle, but contain genes for specific segments.

Citrate cycle, first carbon oxidation, oxaloacetate => 2-oxoglutarate (module M00010, complete in this genome):
(1) Oxaloacetate + Acetyl-CoA <=> Citrate. Citrate + CoA <=> Acetyl-CoA + H2O + Oxaloacetate (R00351, EC 2.3.3.1). Catalysed by citrate synthase: FOKN1_1843, FOKN1_2755.
(2) Citrate <=> Isocitrate. Citrate <=> cis-Aconitate + H2O (R01325, EC 4.2.1.3). Catalysed by aconitate hydratase: FOKN1_1996. Then: Isocitrate <=> cis-Aconitate + H2O (R01900, EC 4.2.1.3). Catalysed by aconitate hydratase: FOKN1_1996. Alternatively: Citrate <=> Isocitrate (R01324, EC 4.2.1.3). Catalysed by aconitate hydratase: FOKN1_1996.
(3) Isocitrate => 2-Oxoglutarate. Isocitrate + NADP+ <=> Oxalosuccinate + NADPH + H+ (R01899, EC 1.1.1.42). Catalysed by isocitrate dehydrogenase: FOKN1_1658, FOKN1_1990. Then: Oxalosuccinate <=> 2-Oxoglutarate + CO2 (R00268, EC 1.1.1.42). Catalysed by isocitrate dehydrogenase: FOKN1_1658, FOKN1_1990. Alternatively: Isocitrate + NADP+ <=> 2-Oxoglutarate + CO2 + NADPH + H+ (R00267, EC 1.1.1.42). Catalysed by isocitrate dehydrogenase: FOKN1_1658, FOKN1_1990.

Pyruvate oxidation, pyruvate => acetyl-CoA (module M00307, complete in this genome):
(1) Pyruvate + Thiamin diphosphate => 2-(alpha-Hydroxyethyl)thiamine diphosphate. Pyruvate + Thiamin diphosphate <=> 2-(alpha-Hydroxyethyl)thiamine diphosphate + CO2 (R00014, EC 1.2.4.1). Catalysed by pyruvate dehydrogenase E1 component subunit alpha: FOKN1_2563; pyruvate dehydrogenase E1 component subunit beta: FOKN1_2562.
(2) 2-(alpha-Hydroxyethyl)thiamine diphosphate + Enzyme N6-(lipoyl)lysine <=> [Dihydrolipoyllysine-residue acetyltransferase] S-acetyldihydrolipoyllysine + Thiamin diphosphate (R03270, EC 1.2.4.1). Catalysed by pyruvate dehydrogenase E1 component subunit alpha: FOKN1_2563; pyruvate dehydrogenase E1 component subunit beta: FOKN1_2562.
(3) [Dihydrolipoyllysine-residue acetyltransferase] S-acetyldihydrolipoyllysine <=> Acetyl-CoA + Enzyme N6-(dihydrolipoyl)lysine. Reaction R02569. No gene is listed for this step.
Alternative to steps 1-3: Pyruvate => Acetyl-CoA. Pyruvate + CoA + NAD+ <=> Acetyl-CoA + CO2 + NADH + H+ (R00209, EC 1.2.1.104). Catalysed by pyruvate dehydrogenase E1 component subunit alpha: FOKN1_2563; pyruvate dehydrogenase E1 component subunit beta: FOKN1_2562; dihydrolipoyl dehydrogenase: FOKN1_2561, FOKN1_3046, FOKN1_1880. Alternatively: 2 Reduced ferredoxin + Acetyl-CoA + CO2 + 2 H+ <=> 2 Oxidized ferredoxin + Pyruvate + CoA (R01196, EC 1.2.7.1). Catalysed by pyruvate-ferredoxin/flavodoxin oxidoreductase: FOKN1_1241. Alternatively: Pyruvate + CoA + Oxidized flavodoxin <=> Acetyl-CoA + CO2 + Reduced flavodoxin (R10866, EC 1.2.8.1). Catalysed by pyruvate-ferredoxin/flavodoxin oxidoreductase: FOKN1_1241.
(4) Enzyme N6-(dihydrolipoyl)lysine <=> Enzyme N6-(lipoyl)lysine. Enzyme N6-(dihydrolipoyl)lysine + NAD+ <=> Enzyme N6-(lipoyl)lysine + NADH + H+ (R07618, EC 1.8.1.4). Catalysed by dihydrolipoyl dehydrogenase: FOKN1_2561, FOKN1_3046, FOKN1_1880.

Citrate cycle (TCA cycle, Krebs cycle) (module M00009, partly present):
(1) Acetyl-CoA + Oxaloacetate <=> Citrate. Reaction R00351 (FOKN1_1843, FOKN1_2755), as in step 1 of module M00010.
(2) Citrate <=> Isocitrate. Reaction R01325 (FOKN1_1996), as in step 2 of module M00010. Then: Reaction R01900 (FOKN1_1996), as in step 2 of module M00010. Alternatively: Reaction R01324 (FOKN1_1996), as in step 2 of module M00010.
(3) Isocitrate => 2-Oxoglutarate. Reaction R01899 (FOKN1_1658, FOKN1_1990), as in step 3 of module M00010. Then: Reaction R00268 (FOKN1_1658, FOKN1_1990), as in step 3 of module M00010. Alternatively: Reaction R00267 (FOKN1_1658, FOKN1_1990), as in step 3 of module M00010.
(4) 2-Oxoglutarate + Enzyme N6-(lipoyl)lysine => [Dihydrolipoyllysine-residue succinyltransferase] S-succinyldihydrolipoyllysine. 2-Oxoglutarate + Thiamin diphosphate <=> 3-Carboxy-1-hydroxypropyl-ThPP + CO2 (R00621, EC 1.2.4.2). Catalysed by 2-oxoglutarate dehydrogenase E1 component: FOKN1_1882. Then: 3-Carboxy-1-hydroxypropyl-ThPP + Enzyme N6-(lipoyl)lysine <=> [Dihydrolipoyllysine-residue succinyltransferase] S-succinyldihydrolipoyllysine + Thiamin diphosphate (R03316, EC 1.2.4.2). Catalysed by 2-oxoglutarate dehydrogenase E1 component: FOKN1_1882. Alternatively: 2-Oxoglutarate + Enzyme N6-(lipoyl)lysine <=> [Dihydrolipoyllysine-residue succinyltransferase] S-succinyldihydrolipoyllysine + CO2 (R01700, EC 1.2.4.2). Catalysed by 2-oxoglutarate dehydrogenase E1 component: FOKN1_1882.
(5) [Dihydrolipoyllysine-residue succinyltransferase] S-succinyldihydrolipoyllysine <=> Succinyl-CoA + Enzyme N6-(dihydrolipoyl)lysine. Succinyl-CoA + Enzyme N6-(dihydrolipoyl)lysine <=> CoA + [Dihydrolipoyllysine-residue succinyltransferase] S-succinyldihydrolipoyllysine (R02570, EC 2.3.1.61). Catalysed by 2-oxoglutarate dehydrogenase E2 component (dihydrolipoamide succinyltransferase): FOKN1_1881.
(6) Enzyme N6-(dihydrolipoyl)lysine <=> Enzyme N6-(lipoyl)lysine. Reaction R07618 (FOKN1_2561, FOKN1_3046, FOKN1_1880), as in step 4 of module M00307.
(7) Succinyl-CoA <=> Succinate. ATP + Succinate + CoA <=> ADP + Orthophosphate + Succinyl-CoA (R00405, EC 6.2.1.5). Catalysed by succinyl-CoA synthetase alpha subunit: FOKN1_2638; succinyl-CoA synthetase beta subunit: FOKN1_2639.
(8) Succinate <=> Fumarate. Quinone + Succinate <=> Hydroquinone + Fumarate (R02164, EC 1.3.5.1). Catalysed by succinate dehydrogenase flavoprotein subunit: FOKN1_2138; succinate dehydrogenase iron-sulfur subunit: FOKN1_2137; succinate dehydrogenase cytochrome b subunit: FOKN1_2140; succinate dehydrogenase membrane anchor subunit: FOKN1_2139.
(9) Fumarate <=> (S)-Malate. (S)-Malate <=> Fumarate + H2O (R01082, EC 4.2.1.2). Catalysed by fumarate hydratase, class II: FOKN1_0817.
(10) (S)-Malate => Oxaloacetate. Reaction R00342 or R00361. No gene is listed for this step.

Further reactions:
Pyruvate => Oxaloacetate. ATP + Pyruvate + HCO3- <=> ADP + Orthophosphate + Oxaloacetate (R00344, EC 6.4.1.1). Catalysed by pyruvate carboxylase subunit A: FOKN1_1830; pyruvate carboxylase subunit B: FOKN1_1828.

Compounds on the reference map, across all species:
Pyruvate; Acetyl-CoA; 2-Oxoglutarate; Oxaloacetate; Succinate; Thiamin diphosphate; Phosphoenolpyruvate; Succinyl-CoA; Fumarate; (S)-Malate; Citrate; Isocitrate; cis-Aconitate; 2-(alpha-Hydroxyethyl)thiamine diphosphate; Oxalosuccinate; 3-Carboxy-1-hydroxypropyl-ThPP; Enzyme N6-(lipoyl)lysine; Enzyme N6-(dihydrolipoyl)lysine; [Dihydrolipoyllysine-residue succinyltransferase] S-succinyldihydrolipoyllysine; [Dihydrolipoyllysine-residue acetyltransferase] S-acetyldihydrolipoyllysine

Modules complete in this genome:
Citrate cycle, first carbon oxidation, oxaloacetate => 2-oxoglutarate (M00010)
Pyruvate oxidation, pyruvate => acetyl-CoA (M00307)

Related pathways:
Glycolysis / Gluconeogenesis; Ascorbate and aldarate metabolism; Fatty acid biosynthesis; Fatty acid degradation; Oxidative phosphorylation; Arginine biosynthesis; Alanine, aspartate and glutamate metabolism; Valine, leucine and isoleucine degradation; Tyrosine metabolism; D-Amino acid metabolism; Glyoxylate and dicarboxylate metabolism
